Organism: Bergeriella denitrificans. Proteins placed by automatic annotation (unreviewed entries).

Sub-pathway: precorrin-2 from uroporphyrinogen III
Step 1 of 1: uroporphyrinogen-III C-methyltransferase (EC 2.1.1.107); precorrin-2 dehydrogenase (EC 1.3.1.76); sirohydrochlorin ferrochelatase (EC 4.99.1.4). Genes: cysG (NCTC10295_00471, A0A378UEV6)
  uroporphyrinogen III + 2 S-adenosyl-L-methionine = precorrin-2 + 2 S-adenosyl-L-homocysteine + H(+) [RHEA:32459]
  precorrin-2 + NAD(+) = sirohydrochlorin + NADH + 2 H(+) [RHEA:15613]
  siroheme + 2 H(+) = sirohydrochlorin + Fe(2+) [RHEA:24360]

Pathway: adenosylcobalamin biosynthesis (cofactor biosynthesis) in Bergeriella denitrificans.
